Neisseria mucosa FDAARGOS_758

Carbohydrate-active enzymes of this genome, by CAZy family (locus or protein name [GenBank protein]).
Taxonomy ID: 488
Lineage: cellular organisms; Bacteria; Pseudomonadati; Pseudomonadota; Betaproteobacteria; Neisseriales; Neisseriaceae; Neisseria
Glycoside Hydrolases (GH) in 15 proteins; GlycosylTransferases (GT) in 23 proteins; Carbohydrate Esterases (CE) in 1 proteins; Carbohydrate-Binding Modules (CBM) in 6 proteins

GH3
  FOC66_05980 (NagZ) [QKI22407.1]
GH13
  FOC66_03845 [QKI22018.1]
GH23
  FOC66_01565 [QKI21616.1]
  FOC66_02125 [QKI21711.1]
GH23+CBM50+CBM50+CBM50
  FOC66_04995 [QKI22231.1]
GH65
  FOC66_05540 [QKI22333.1]
GH66
  FOC66_02855 (fragment) [QKI21846.1]
GH77+CBM48+GH13
  FOC66_01650 (GlgB) [QKI21631.1]
GH87
  FOC66_03745 [QKI22002.1]
GH102
  FOC66_08575 [QKI22866.1]
GH103
  FOC66_00455 (MltB) [QKI21416.1]
GHnc
  FOC66_03630 [QKI23281.1]
  FOC66_08550 [QKI22862.1]
GT2
  FOC66_02630 [QKI21802.1]
  FOC66_00630 [QKI23247.1]
  FOC66_09240 [QKI22991.1]
  FOC66_10375 [QKI23203.1]
GT2+GT2
  FOC66_04630 [QKI22163.1]
GT4
  FOC66_01235 [QKI21554.1]
  FOC66_07045 [QKI22602.1]
  FOC66_07040 [QKI22601.1]
GT8
  FOC66_06905 [QKI22580.1]
  FOC66_07285 (fragment) [QKI22647.1]
GT9
  FOC66_04610 (WaaF) [QKI22160.1]
  FOC66_08655 (WaaC) [QKI22881.1]
  FOC66_10480 (RfaQ) [QKI23222.1]
GT19
  FOC66_09065 (LpxB) [QKI22960.1]
GT28
  FOC66_10080 (MurG) [QKI23342.1]
GT30
  FOC66_09105 (WaaA) [QKI22966.1]
GT35
  FOC66_01660 [QKI21633.1]
GT51
  FOC66_07000 [QKI23308.1]
  FOC66_10500 (MtgA) [QKI23226.1]
GT104
  FOC66_04705 (EarP) [QKI22178.1]
GT107+GT107
  FOC66_09190 (fragment) [QKI22982.1]
GT119
  FOC66_10075 [QKI23145.1]
  FOC66_05045 (RodA) [QKI22241.1]
CE11
  FOC66_08635 [QKI22877.1]
CBM48+GH13
  FOC66_01655 (GlgX) [QKI21632.1]
CBM50
  FOC66_03030 [QKI21875.1]
  FOC66_05460 [QKI22317.1]
  FOC66_08310 [QKI22825.1]